Pathway: Phenylalanine, tyrosine and tryptophan biosynthesis - Ignicoccus islandicus
KEGG pathway iis00400
Organism: Ignicoccus islandicus (Prokaryotes > Archaea > Thermoproteota > Ignicoccus)
The steps and any description are KEGG's general ones. This genome's genes are matched to them by orthology.
Class: Metabolism > Amino acid metabolism

[Shikimate pathway, phosphoenolpyruvate + erythrose-4P => chorismate (module M00022, partly present)]
(1) Phosphoenolpyruvate + D-Erythrose 4-phosphate => 2-Dehydro-3-deoxy-D-arabino-heptonate 7-phosphate. Phosphoenolpyruvate + D-Erythrose 4-phosphate + H2O <=> 2-Dehydro-3-deoxy-D-arabino-heptonate 7-phosphate + Orthophosphate (R01826, EC 2.5.1.54). Catalysed by 3-deoxy-7-phosphoheptulonate synthase: EYM_02490.
(2) 2-Dehydro-3-deoxy-D-arabino-heptonate 7-phosphate => 3-Dehydroquinate. 2-Dehydro-3-deoxy-D-arabino-heptonate 7-phosphate <=> 3-Dehydroquinate + Orthophosphate (R03083, EC 4.2.3.4). Catalysed by 3-dehydroquinate synthase: EYM_03675.
(3) 3-Dehydroquinate <=> 3-Dehydroshikimate. 3-Dehydroquinate <=> 3-Dehydroshikimate + H2O (R03084, EC 4.2.1.10). Catalysed by 3-dehydroquinate dehydratase I: EYM_01320.
(4) 3-Dehydroshikimate <=> Shikimate. Reaction R02413. No gene is listed for this step.
(5) Shikimate => Shikimate 3-phosphate. ATP + Shikimate <=> ADP + Shikimate 3-phosphate (R02412, EC 2.7.1.71). Catalysed by shikimate kinase: EYM_00220.
(6) Shikimate 3-phosphate <=> 5-O-(1-Carboxyvinyl)-3-phosphoshikimate. Phosphoenolpyruvate + Shikimate 3-phosphate <=> Orthophosphate + 5-O-(1-Carboxyvinyl)-3-phosphoshikimate (R03460, EC 2.5.1.19). Catalysed by 3-phosphoshikimate 1-carboxyvinyltransferase: EYM_04490.
(7) 5-O-(1-Carboxyvinyl)-3-phosphoshikimate => Chorismate. 5-O-(1-Carboxyvinyl)-3-phosphoshikimate <=> Chorismate + Orthophosphate (R01714, EC 4.2.3.5). Catalysed by chorismate synthase: EYM_05765.

[Tryptophan biosynthesis, chorismate => tryptophan (module M00023, partly present)]
(1) Chorismate => Anthranilate. Chorismate + Ammonia <=> Anthranilate + Pyruvate + H2O (R00985, EC 4.1.3.27). Catalysed by anthranilate synthase component I: EYM_05470; anthranilate synthase component II: EYM_01845. Alternatively: Chorismate + L-Glutamine <=> Anthranilate + Pyruvate + L-Glutamate (R00986, EC 4.1.3.27). Catalysed by anthranilate synthase component I: EYM_05470; anthranilate synthase component II: EYM_01845.
(2) Anthranilate <=> N-(5-Phospho-D-ribosyl)anthranilate. N-(5-Phospho-D-ribosyl)anthranilate + Diphosphate <=> Anthranilate + 5-Phospho-alpha-D-ribose 1-diphosphate (R01073, EC 2.4.2.18). Catalysed by anthranilate phosphoribosyltransferase: EYM_07820.
(3) N-(5-Phospho-D-ribosyl)anthranilate <=> 1-(2-Carboxyphenylamino)-1-deoxy-D-ribulose 5-phosphate (R03509, EC 5.3.1.24). Catalysed by phosphoribosylanthranilate isomerase: EYM_03810.
(4) 1-(2-Carboxyphenylamino)-1-deoxy-D-ribulose 5-phosphate <=> Indoleglycerol phosphate. Reaction R03508. No gene is listed for this step.
(5) Indoleglycerol phosphate <=> L-Tryptophan. L-Serine + Indoleglycerol phosphate <=> L-Tryptophan + D-Glyceraldehyde 3-phosphate + H2O (R02722, EC 4.2.1.20). Catalysed by tryptophan synthase alpha chain: trpA (EYM_07175); tryptophan synthase beta chain: EYM_00565.

[Phenylalanine biosynthesis, chorismate => phenylpyruvate => phenylalanine (module M00024, partly present)]
(1) Chorismate <=> Prephenate (R01715, EC 5.4.99.5). Catalysed by chorismate mutase / prephenate dehydrogenase: EYM_06425.
(2) Prephenate => Phenylpyruvate. Prephenate <=> Phenylpyruvate + H2O + CO2 (R01373, EC 4.2.1.51). Catalysed by prephenate dehydratase: EYM_07460.
(3) Phenylpyruvate <=> L-Phenylalanine. L-Phenylalanine + 2-Oxoglutarate <=> Phenylpyruvate + L-Glutamate (R00694, EC 2.6.1.1, 2.6.1.9). Catalysed by aspartate aminotransferase: EYM_05700; histidinol-phosphate aminotransferase: EYM_04320.

[Tyrosine biosynthesis, chorismate => HPP => tyrosine (module M00025, partly present)]
(1) Chorismate <=> Prephenate. Reaction R01715 (EYM_06425), as in step 1 of module M00024.
(2) Prephenate <=> 3-(4-Hydroxyphenyl)pyruvate. Prephenate + NAD+ <=> 3-(4-Hydroxyphenyl)pyruvate + CO2 + NADH + H+ (R01728, EC 1.3.1.12). Catalysed by chorismate mutase / prephenate dehydrogenase: EYM_06425.
(3) 3-(4-Hydroxyphenyl)pyruvate <=> L-Tyrosine. L-Tyrosine + 2-Oxoglutarate <=> 3-(4-Hydroxyphenyl)pyruvate + L-Glutamate (R00734, EC 2.6.1.1, 2.6.1.9). Catalysed by aspartate aminotransferase: EYM_05700; histidinol-phosphate aminotransferase: EYM_04320.

[Further reactions]
- L-Arogenate => L-Phenylalanine. L-Arogenate <=> L-Phenylalanine + H2O + CO2 (R00691, EC 4.2.1.51). Catalysed by prephenate dehydratase: EYM_07460.
- Indoleglycerol phosphate <=> Indole. Indoleglycerol phosphate <=> Indole + D-Glyceraldehyde 3-phosphate (R02340, EC 4.2.1.20). Catalysed by tryptophan synthase alpha chain: trpA; tryptophan synthase beta chain: EYM_00565.
- Indole => L-Tryptophan. L-Serine + Indole <=> L-Tryptophan + H2O (R00674, EC 4.2.1.20). Catalysed by tryptophan synthase alpha chain: trpA; tryptophan synthase beta chain: EYM_00565.
